One subsystem of EMBL GEMs Pelagibaca bermudensis HTCC2601, a genome-scale metabolic model of Pelagibaca bermudensis HTCC2601: 73 reactions and 96 genes.
The model file names no subsystems; reactions are grouped by the subsystem or pathway that their identifiers have in BiGG, VMH, KEGG or MetaCyc, so a group may be only a fragment of its pathway.

reaction | equation | compartment | EC | gene rule | PMID
3  AMP transport inout via proton symport | 3'-AMP [extracellular space] + H+ [extracellular space] <-> H+ [cytosol] + 3'-AMP [cytosol] | several | - | - | -
3  CMP transport in via proton symport | 3'-cmp [extracellular space] + H+ [extracellular space] <-> H+ [cytosol] + 3'-cmp [cytosol] | several | - | - | -
Guanosine 3  phsophate transport inout via proton symport | 3'-GMP [extracellular space] + H+ [extracellular space] <-> H+ [cytosol] + 3'-GMP [cytosol] | several | - | - | -
3  UMP transport in via proton symport | 3'-UMP [extracellular space] + H+ [extracellular space] <-> H+ [cytosol] + 3'-UMP [cytosol] | several | - | - | -
L arabinitol transport via passive diffusion | L Arabinitol [extracellular space] <-> L Arabinitol [cytosol] | several | - | - | -
L-alanine transport via ABC system | ATP [cytosol] + H2O [cytosol] + L-Alanine [extracellular space] -> ADP [cytosol] + L-Alanine [cytosol] + H+ [cytosol] + Phosphate [cytosol] | several | - | WP_007793405.1 and JF542_RS20800 [WP_007797785_1] and WP_007803609.1 and WP_007803611.1 and WP_007803613.1 | -
L asparagine reversible transport via proton symport | L-Asparagine [extracellular space] + H+ [extracellular space] <-> L-Asparagine [cytosol] + H+ [cytosol] | several | - | - | -
Calcium efflux  via ABC system | ATP [cytosol] + Calcium [cytosol] + H2O [cytosol] -> ADP [cytosol] + H+ [cytosol] + Phosphate [cytosol] + Calcium [extracellular space] | several | 3.6.3, 3.6.3.8 | WP_007797113.1 | -
Cadmium transport out via ABC system | ATP [cytosol] + Cadmium [cytosol] + H2O [cytosol] -> ADP [cytosol] + H+ [cytosol] + Phosphate [cytosol] + Cadmium [extracellular space] | several | 3.6.3.46 | WP_007803255.1 | -
Cadminum transport out via antiport | Cadmium [cytosol] + H+ [extracellular space] + Potassium [extracellular space] -> H+ [cytosol] + Potassium [cytosol] + Cadmium [extracellular space] | several | - | JF542_RS22595 [WP_007803480_1] | -
Choline transport via ABC system | ATP [cytosol] + H2O [cytosol] + Choline [extracellular space] -> ADP [cytosol] + Choline [cytosol] + H+ [cytosol] + Phosphate [cytosol] | several | - | osmF [WP_007802890_1] and WP_007802893.1 and JF542_RS05535 [WP_007802895_1] and WP_007802897.1 | -
Choline sulfate transport in via ABC system | ATP [cytosol] + H2O [cytosol] + Choline sulfate [extracellular space] -> ADP [cytosol] + H+ [cytosol] + Phosphate [cytosol] + Choline sulfate [cytosol] | several | - | - | -
Citrate transport in via Ni complex | Citrate [extracellular space] + H+ [extracellular space] + Nickel [extracellular space] -> Citrate [cytosol] + H+ [cytosol] + Nickel [cytosol] | several | - | - | -
Copper export via ATPase | ATP [cytosol] + Cu2+ [cytosol] + H2O [cytosol] -> ADP [cytosol] + H+ [cytosol] + Phosphate [cytosol] + Cu2+ [extracellular space] | several | 3.6.3.4 | WP_007803414.1 or JF542_RS22895 [WP_007803515_1] | -
D-alanine transport via proton symport | D-Alanine [extracellular space] + H+ [extracellular space] <-> D-Alanine [cytosol] + H+ [cytosol] | several | - | WP_040545201.1 | -
Dodecanoate transport via proton symport | Dodecanoate (n-C12:0) [periplasm] + H+ [periplasm] -> Dodecanoate (n-C12:0) [cytosol] + H+ [cytosol] | several | - | WP_007798565.1 | -
Dextrin transport in via proton symport | H+ [extracellular space] + Dextrin [extracellular space] -> H+ [cytosol] + Dextrin [cytosol] | several | - | - | -
D-serine transport via proton symport | H+ [extracellular space] + D-Serine [extracellular space] <-> H+ [cytosol] + D-Serine [cytosol] | several | - | WP_040545201.1 | -
Iron (II) transport via ABC system | ATP [cytosol] + H2O [cytosol] + Fe2+ [extracellular space] -> ADP [cytosol] + Fe2+ [cytosol] + H+ [cytosol] + Phosphate [cytosol] | several | - | obgE [WP_007799629_1] or (WP_007799059.1 and WP_007801741.1) | -
Iron (III) transport via ABC system | ATP [cytosol] + H2O [cytosol] + Fe3+ [extracellular space] -> ADP [cytosol] + Fe3+ [cytosol] + H+ [cytosol] + Phosphate [cytosol] | several | 3.6.3.30 | WP_007799059.1 and WP_007801741.1 | -
Ferric iron uptake, plasma membrane | Fe3+ [extracellular space] -> Fe3+ [cytosol] | several | - | WP_007803508.1 | -
D-fructose transport via PEP:Pyr PTS | Phosphoenolpyruvate [cytosol] + D-Fructose [extracellular space] -> D-Fructose 1-phosphate [cytosol] + Pyruvate [cytosol] | several | - | JF542_RS15695 [WP_007796119_1] | -
Fumarate reversible transport via symport | Fumarate [extracellular space] + H+ [extracellular space] <-> Fumarate [cytosol] + H+ [cytosol] | several | - | WP_007794418.1 | -
D-galactonate transport via proton symport, reversible | D-Galactonate [extracellular space] + H+ [extracellular space] <-> D-Galactonate [cytosol] + H+ [cytosol] | several | - | - | -
Galactarate transport in via proton symport | H+ [extracellular space] + D Galactarate [extracellular space] -> H+ [cytosol] + D Galactarate [cytosol] | several | - | - | -
Galactitol transport via PEP:Pyr PTS | Phosphoenolpyruvate [cytosol] + Galactitol [extracellular space] -> Galactitol 1-phosphate [cytosol] + Pyruvate [cytosol] | several | - | - | -
D-glucose transport via ABC system | ATP [cytosol] + H2O [cytosol] + D-Glucose [extracellular space] -> ADP [cytosol] + D-Glucose [cytosol] + H+ [cytosol] + Phosphate [cytosol] | several | 3.6.3.17 | WP_007802876.1 and JF542_RS05560 [WP_007802885_1] and WP_040544904.1 | -
L-glutamine transport via ABC system | ATP [cytosol] + H2O [cytosol] + L-Glutamine [extracellular space] -> ADP [cytosol] + L-Glutamine [cytosol] + H+ [cytosol] + Phosphate [cytosol] | several | 3.6.3.21 | (WP_007797347.1 and JF542_RS18220 [WP_007798917_1] and WP_007802963.1) or (JF542_RS18225 [WP_007798916_1] and JF542_RS18215 [WP_007798920_1] and JF542_RS05315 [WP_007802965_1] and WP_007802967.1) | -
L glutamate transport via proton symport  reversible | L-Glutamate [extracellular space] + H+ [extracellular space] <-> L-Glutamate [cytosol] + H+ [cytosol] | several | - | WP_007794418.1 | -
Na+/glutamate symport | L-Glutamate [extracellular space] + Sodium [extracellular space] -> L-Glutamate [cytosol] + Sodium [cytosol] | several | - | WP_007794418.1 | -
Glycine transport via ABC system | ATP [cytosol] + H2O [cytosol] + Glycine [periplasm] -> ADP [cytosol] + Glycine [cytosol] + H+ [cytosol] + Phosphate [cytosol] | several | - | (JF542_RS00755 [WP_007792692_1] and WP_007792696.1 and JF542_RS00745 [WP_007792699_1] and JF542_RS00740 [WP_040544279_1]) or (WP_007800451.1 and JF542_RS03220 [WP_007800452_1] and WP_007800453.1 and JF542_RS03235 [WP_007800455_1] and JF542_RS03230 [WP_040544842_1]) | -
Glycine betaine transport via ABC system | ATP [cytosol] + H2O [cytosol] + Glycine betaine [extracellular space] -> ADP [cytosol] + Glycine betaine [cytosol] + H+ [cytosol] + Phosphate [cytosol] | several | - | osmF [WP_007802890_1] and WP_007802893.1 and JF542_RS05535 [WP_007802895_1] and WP_007802897.1 | -
Glycine betaine transport via proton symport, reversible | Glycine betaine [extracellular space] + H+ [extracellular space] <-> Glycine betaine [cytosol] + H+ [cytosol] | several | - | WP_007802595.1 | -
Sn-Glycerol 3-phosphate transport via ABC system | ATP [cytosol] + H2O [cytosol] + Glycerol 3-phosphate [extracellular space] -> ADP [cytosol] + Glycerol 3-phosphate [cytosol] + H+ [cytosol] + Phosphate [cytosol] | several | 3.6.3.20 | WP_007798948.1 and WP_007803618.1 and WP_007803619.1 and WP_007803622.1 | -
Hexadecanoate transport via proton symport | H+ [periplasm] + Hexadecanoate (n-C16:0) [periplasm] -> H+ [cytosol] + Hexadecanoate (n-C16:0) [cytosol] | several | - | WP_007798167.1 | -
Hexanesulfonate transport via ABC system | ATP [cytosol] + H2O [cytosol] + Hexanesulfonate [extracellular space] -> ADP [cytosol] + H+ [cytosol] + Phosphate [cytosol] + Hexanesulfonate [cytosol] | several | - | - | -
L-histidine transport via ABC system | ATP [cytosol] + H2O [cytosol] + L-Histidine [extracellular space] -> ADP [cytosol] + H+ [cytosol] + L-Histidine [cytosol] + Phosphate [cytosol] | several | 3.6.3.21 | WP_007801551.1 and WP_007801552.1 and WP_007801554.1 and WP_007802919.1 | -
L-isoleucine transport via ABC system | ATP [cytosol] + H2O [cytosol] + L-Isoleucine [extracellular space] -> ADP [cytosol] + H+ [cytosol] + L-Isoleucine [cytosol] + Phosphate [cytosol] | several | - | WP_007793405.1 and JF542_RS20800 [WP_007797785_1] and WP_007803609.1 and WP_007803611.1 and WP_007803613.1 | -
Inositol transport in via proton symport | H+ [extracellular space] + Myo-Inositol [extracellular space] <-> H+ [cytosol] + Myo-Inositol [cytosol] | several | - | - | -
Potassium transport via uniport (facilitated diffusion) | Potassium [extracellular space] -> Potassium [cytosol] | several | - | WP_007793176.1 | -
Lactose transport via ABC system (import) | ATP [cytosol] + H2O [cytosol] + Lactose [extracellular space] -> ADP [cytosol] + H+ [cytosol] + Lactose [cytosol] + Phosphate [cytosol] | several | - | WP_007802000.1 and WP_040545634.1 and WP_086003323.1 | -
L-leucine transport via ABC system | ATP [cytosol] + H2O [cytosol] + L-Leucine [extracellular space] -> ADP [cytosol] + H+ [cytosol] + L-Leucine [cytosol] + Phosphate [cytosol] | several | - | (WP_007793405.1 and JF542_RS20800 [WP_007797785_1] and WP_007798983.1 and WP_007803609.1 and WP_007803611.1) or (WP_007793405.1 and JF542_RS20800 [WP_007797785_1] and WP_007803609.1 and WP_007803611.1 and WP_007803613.1) | -
L lysine transport out via proton antiport reversible | L-Lysine [cytosol] + H+ [extracellular space] -> H+ [cytosol] + L-Lysine [extracellular space] | several | - | JF542_RS11865 [WP_007793928_1] | -
D malate transport in via proton symport | H+ [extracellular space] + D-Malate [extracellular space] -> H+ [cytosol] + D-Malate [cytosol] | several | - | - | -
L malate reversible transport via proton symport | H+ [extracellular space] + L-Malate [extracellular space] <-> H+ [cytosol] + L-Malate [cytosol] | several | - | WP_007794418.1 | -
Maltose transport via ABC system | ATP [cytosol] + H2O [cytosol] + Maltose [extracellular space] -> ADP [cytosol] + H+ [cytosol] + Maltose [cytosol] + Phosphate [cytosol] | several | 3.6.3.19 | WP_007802876.1 and JF542_RS05560 [WP_007802885_1] and WP_040544904.1 | -
MALTHPabc | ATP [cytosol] + H2O [cytosol] + Maltoheptaose [extracellular space] -> ADP [cytosol] + H+ [cytosol] + Maltoheptaose [cytosol] + Phosphate [cytosol] | several | - | WP_007802876.1 and JF542_RS05560 [WP_007802885_1] and WP_040544904.1 | -
L-methionine transport via ABC system | ATP [cytosol] + H2O [cytosol] + L-Methionine [extracellular space] -> ADP [cytosol] + H+ [cytosol] + L-Methionine [cytosol] + Phosphate [cytosol] | several | - | WP_007801950.1 and WP_007801955.1 and WP_007801957.1 | -
Magnesium transport in/out via permease (no H+) | Magnesium [extracellular space] -> Magnesium [cytosol] | several | - | WP_007792854.1 or mgtE [WP_007799123_1] | -
Manganese transport via ABC system | ATP [cytosol] + H2O [cytosol] + Mn2+ [extracellular space] -> ADP [cytosol] + H+ [cytosol] + Mn2+ [cytosol] + Phosphate [cytosol] | several | 3.6.3.35 | WP_007797678.1 | -
Ammonia ireversible transport (periplasm) | H+ [periplasm] + Ammonium [periplasm] -> H+ [cytosol] + Ammonium [cytosol] | several | - | JF542_RS19370 [WP_007794639_1] | -
Phosphate transport via ABC system | ATP [cytosol] + H2O [cytosol] + Phosphate [extracellular space] -> ADP [cytosol] + H+ [cytosol] + 2 Phosphate [cytosol] | several | 3.6.3.27 | pstB [WP_007800491_1] or (JF542_RS03315 [WP_007800485_1] and WP_007800487.1 and WP_007800490.1 and pstB [WP_007800491_1]) | -
Phosphate transport in/out via three Na+ symporter | 3 Sodium [extracellular space] + Phosphate [extracellular space] -> 3 Sodium [cytosol] + Phosphate [cytosol] | several | - | WP_007794260.1 | -
L-proline transport via ABC system | ATP [cytosol] + H2O [cytosol] + L-Proline [extracellular space] -> ADP [cytosol] + H+ [cytosol] + Phosphate [cytosol] + L-Proline [cytosol] | several | - | WP_007801500.1 and WP_007801502.1 and WP_007801504.1 | -
Putrescine transport via ABC system | ATP [cytosol] + H2O [cytosol] + Putrescine [extracellular space] -> ADP [cytosol] + H+ [cytosol] + Phosphate [cytosol] + Putrescine [cytosol] | several | 3.6.3.31 | (WP_007793783.1 and JF542_RS13085 [WP_007793789_1] and JF542_RS18290 [WP_007798886_1] and JF542_RS17710 [WP_007801250_1]) or (WP_007794825.1 and WP_007794830.1 and WP_007794832.1 and JF542_RS09635 [WP_040545172_1]) | -
Agmatine/putrescine antiporter (periplasm) | Putrescine [cytosol] + Agmatine [periplasm] <-> Agmatine [cytosol] + Putrescine [periplasm] | several | - | WP_007799351.1 | -
D-ribose transport via ABC system | ATP [cytosol] + H2O [cytosol] + D-Ribose [extracellular space] -> ADP [cytosol] + H+ [cytosol] + Phosphate [cytosol] + D-Ribose [cytosol] | several | 3.6.3.17 | WP_007802876.1 and JF542_RS05560 [WP_007802885_1] and WP_040544904.1 | -
L-serine transport via ABC system (periplasm) | ATP [cytosol] + H2O [cytosol] + L-Serine [periplasm] -> ADP [cytosol] + H+ [cytosol] + Phosphate [cytosol] + L-Serine [cytosol] | several | - | WP_007800451.1 and JF542_RS03220 [WP_007800452_1] and WP_007800453.1 and JF542_RS03235 [WP_007800455_1] and JF542_RS03230 [WP_040544842_1] | -
SKMt2 | H+ [extracellular space] + Shikimate [extracellular space] <-> H+ [cytosol] + Shikimate [cytosol] | several | - | JF542_RS21605 [WP_007799142_1] | -
Sulfate transport in via proton symport | H+ [extracellular space] + Sulfate [extracellular space] -> H+ [cytosol] + Sulfate [cytosol] | several | - | JF542_RS13560 [WP_007796589_1] or JF542_RS14660 [WP_007797448_1] | -
Spermidine transport via ABC system | ATP [cytosol] + H2O [cytosol] + Spermidine [extracellular space] -> ADP [cytosol] + H+ [cytosol] + Phosphate [cytosol] + Spermidine [cytosol] | several | 3.6.3.31 | WP_007793783.1 and JF542_RS13085 [WP_007793789_1] and JF542_RS18290 [WP_007798886_1] and JF542_RS17710 [WP_007801250_1] | -
Sulfur diffusion | Sulfur [extracellular space] <-> Sulfur [cytosol] | several | - | none (spontaneous) | -
Tartrate/succinate antiporter | Succinate [cytosol] + L-tartrate [extracellular space] <-> L-tartrate [cytosol] + Succinate [extracellular space] | several | - | - | -
Taurine transport via ABC system | ATP [cytosol] + H2O [cytosol] + Taurine [extracellular space] -> ADP [cytosol] + H+ [cytosol] + Phosphate [cytosol] + Taurine [cytosol] | several | 3.6.3.36 | JF542_RS12590 [WP_007793513_1] and WP_040544322.1 and WP_083793958.1 | -
Trehalose  transport via ABC system | ATP [cytosol] + H2O [cytosol] + Trehalose [extracellular space] -> ADP [cytosol] + H+ [cytosol] + Phosphate [cytosol] + Trehalose [cytosol] | several | - | WP_007802876.1 and JF542_RS05560 [WP_007802885_1] and WP_040544904.1 | -
Tetradecanoate transport via proton symport | H+ [periplasm] + Tetradecanoate (n-C14:0) [periplasm] -> H+ [cytosol] + Tetradecanoate (n-C14:0) [cytosol] | several | - | WP_007798565.1 | -
Uracil transport in via proton symport | H+ [extracellular space] + Uracil [extracellular space] -> H+ [cytosol] + Uracil [cytosol] | several | - | WP_007803855.1 | -
Urate permease | H+ [extracellular space] + Urate [extracellular space] <-> H+ [cytosol] + Urate [cytosol] | several | - | WP_007803846.1 | -
L-valine transport via ABC system | ATP [cytosol] + H2O [cytosol] + L-Valine [extracellular space] -> ADP [cytosol] + H+ [cytosol] + Phosphate [cytosol] + L-Valine [cytosol] | several | - | WP_007793405.1 and JF542_RS20800 [WP_007797785_1] and WP_007803609.1 and WP_007803611.1 and WP_007803613.1 | -
Xanthine transport in via proton symport | H+ [extracellular space] + Xanthine [extracellular space] -> H+ [cytosol] + Xanthine [cytosol] | several | - | WP_007803844.1 | -
D-xylose transport via ABC system | ATP [cytosol] + H2O [cytosol] + D-Xylose [extracellular space] -> ADP [cytosol] + H+ [cytosol] + Phosphate [cytosol] + D-Xylose [cytosol] | several | - | (WP_007797227.1 and JF542_RS07440 [WP_007801858_1] and JF542_RS07450 [WP_007801862_1]) or (WP_007802876.1 and JF542_RS05560 [WP_007802885_1] and WP_040544904.1) or (mmsB [WP_007802949_1] and WP_007802951.1 and chvE [WP_040545869_1]) | -
Zinc transport out via antiport | Zinc [cytosol] + H+ [extracellular space] + Potassium [extracellular space] -> H+ [cytosol] + Potassium [cytosol] + Zinc [extracellular space] | several | - | JF542_RS22595 [WP_007803480_1] | -
Zinc transport via ABC system | ATP [cytosol] + H2O [cytosol] + Zinc [extracellular space] -> ADP [cytosol] + H+ [cytosol] + Phosphate [cytosol] + Zinc [cytosol] | several | 3.6.3.5 | WP_007797678.1 | -

Subsystem: Transport